A KEGG organism pathway
Organism: Dysosmobacter welbionis (Prokaryotes > Bacteria > Clostridia > Dysosmobacter)
Genes are placed on KEGG's reference pathway by orthology. The organism may not use every step.

Reactions
L-Tyrosine => L-Tyrosyl-tRNA(Tyr). ATP + L-Tyrosine + tRNA(Tyr) <=> AMP + Diphosphate + L-Tyrosyl-tRNA(Tyr) (R02918, EC 6.1.1.1). Catalysed by tyrosyl-tRNA synthetase: tyrS (EIO64_00640).
L-Alanine => L-Alanyl-tRNA. ATP + L-Alanine + tRNA(Ala) <=> AMP + Diphosphate + L-Alanyl-tRNA (R03038, EC 6.1.1.7). Catalysed by alanyl-tRNA synthetase: alaS (EIO64_00605).
L-Cysteine => L-Cysteinyl-tRNA(Cys). ATP + L-Cysteine + tRNA(Cys) <=> AMP + Diphosphate + L-Cysteinyl-tRNA(Cys) (R03650, EC 6.1.1.16). Catalysed by cysteinyl-tRNA synthetase: cysS (EIO64_05945).
L-Glutamine => Glutaminyl-tRNA. ATP + L-Glutamine + tRNA(Gln) <=> AMP + Diphosphate + Glutaminyl-tRNA (R03652, EC 6.1.1.18). Catalysed by glutaminyl-tRNA synthetase: EIO64_00540.
Glycine => Glycyl-tRNA(Gly). ATP + Glycine + tRNA(Gly) <=> AMP + Diphosphate + Glycyl-tRNA(Gly) (R03654, EC 6.1.1.14). Catalysed by glycyl-tRNA synthetase: EIO64_10255.
L-Histidine => L-Histidyl-tRNA(His). ATP + L-Histidine + tRNA(His) <=> AMP + Diphosphate + L-Histidyl-tRNA(His) (R03655, EC 6.1.1.21). Catalysed by histidyl-tRNA synthetase: hisS (EIO64_10210).
L-Isoleucine => L-Isoleucyl-tRNA(Ile). ATP + L-Isoleucine + tRNA(Ile) <=> AMP + Diphosphate + L-Isoleucyl-tRNA(Ile) (R03656, EC 6.1.1.5). Catalysed by isoleucyl-tRNA synthetase: ileS (EIO64_10110).
L-Leucine => L-Leucyl-tRNA. ATP + L-Leucine + tRNA(Leu) <=> AMP + Diphosphate + L-Leucyl-tRNA (R03657, EC 6.1.1.4). Catalysed by leucyl-tRNA synthetase: leuS (EIO64_03050).
L-Lysine => L-Lysyl-tRNA. ATP + L-Lysine + tRNA(Lys) <=> AMP + Diphosphate + L-Lysyl-tRNA (R03658, EC 6.1.1.6). Catalysed by lysyl-tRNA synthetase, class II: lysS (EIO64_15765).
L-Methionine => L-Methionyl-tRNA. ATP + L-Methionine + tRNA(Met) <=> AMP + Diphosphate + L-Methionyl-tRNA (R03659, EC 6.1.1.10). Catalysed by methionyl-tRNA synthetase: metG (EIO64_10440).
L-Phenylalanine => L-Phenylalanyl-tRNA(Phe). ATP + L-Phenylalanine + tRNA(Phe) <=> AMP + Diphosphate + L-Phenylalanyl-tRNA(Phe) (R03660, EC 6.1.1.20). Catalysed by phenylalanyl-tRNA synthetase alpha chain: pheS (EIO64_16095).
L-Proline => L-Prolyl-tRNA(Pro). ATP + L-Proline + tRNA(Pro) <=> AMP + Diphosphate + L-Prolyl-tRNA(Pro) (R03661, EC 6.1.1.15). Catalysed by prolyl-tRNA synthetase: proS (EIO64_06215).
L-Serine => L-Seryl-tRNA(Ser). ATP + L-Serine + tRNA(Ser) <=> AMP + Diphosphate + L-Seryl-tRNA(Ser) (R03662, EC 6.1.1.11). Catalysed by seryl-tRNA synthetase: serS (EIO64_10185).
L-Threonine => L-Threonyl-tRNA(Thr). ATP + L-Threonine + tRNA(Thr) <=> AMP + Diphosphate + L-Threonyl-tRNA(Thr) (R03663, EC 6.1.1.3). Catalysed by threonyl-tRNA synthetase: thrS (EIO64_13235).
L-Tryptophan => L-Tryptophanyl-tRNA(Trp). ATP + L-Tryptophan + tRNA(Trp) <=> AMP + Diphosphate + L-Tryptophanyl-tRNA(Trp) (R03664, EC 6.1.1.2). Catalysed by tryptophanyl-tRNA synthetase: trpS (EIO64_00235).
L-Valine => L-Valyl-tRNA(Val). ATP + L-Valine + tRNA(Val) <=> AMP + Diphosphate + L-Valyl-tRNA(Val) (R03665, EC 6.1.1.9). Catalysed by valyl-tRNA synthetase: EIO64_00090.
L-Aspartate => L-Aspartyl-tRNA(Asp). tRNA(Asp) + L-Aspartate + ATP <=> L-Aspartyl-tRNA(Asp) + Diphosphate + AMP (R05577, EC 6.1.1.12). Catalysed by aspartyl-tRNA synthetase: aspS (EIO64_10220).
L-Glutamate => L-Glutamyl-tRNA(Glu). tRNA(Glu) + L-Glutamate + ATP <=> L-Glutamyl-tRNA(Glu) + Diphosphate + AMP (R05578, EC 6.1.1.17). Catalysed by glutamyl-tRNA synthetase: gluQRS (EIO64_13285), gltX (EIO64_17750).
L-Serine => L-Seryl-tRNA(Sec). ATP + L-Serine + tRNA(Sec) <=> AMP + Diphosphate + L-Seryl-tRNA(Sec) (R08218, EC 6.1.1.11). Catalysed by seryl-tRNA synthetase: serS.

Other genes on the map
EIO64_00925: tRNA-Ala [K14218]
EIO64_02385: tRNA-Ala [K14218]
EIO64_09040: tRNA-Ala [K14218]
EIO64_14450: tRNA-Ala [K14218]
EIO64_15320: tRNA-Ala [K14218]
EIO64_03690: tRNA-Arg [K14219]
EIO64_11940: tRNA-Arg [K14219]
EIO64_15370: tRNA-Arg [K14219]
EIO64_17680: tRNA-Arg [K14219]
EIO64_09010: tRNA-Asn [K14220]
EIO64_08745: tRNA-Asp [K14221]
EIO64_12970: tRNA-Asp [K14221]
EIO64_12985: tRNA-Cys [K14222]
EIO64_02975: tRNA-Gln [K14223]
EIO64_03700: tRNA-Gln [K14223]
EIO64_00905: tRNA-Glu [K14224]
EIO64_07450: tRNA-Glu [K14224]
EIO64_09020: tRNA-Glu [K14224]
EIO64_15340: tRNA-Glu [K14224]
EIO64_03685: tRNA-Gly [K14225]
EIO64_07005: tRNA-Gly [K14225]
EIO64_10955: tRNA-Gly [K14225]
EIO64_12980: tRNA-Gly [K14225]
EIO64_03695: tRNA-His [K14226]
EIO64_00920: tRNA-Ile [K14227]
EIO64_09035: tRNA-Ile [K14227]
EIO64_15325: tRNA-Ile [K14227]
EIO64_09150: tRNA-Leu [K14228]
EIO64_09155: tRNA-Leu [K14228]
EIO64_09160: tRNA-Leu [K14228]
EIO64_10670: tRNA-Leu [K14228]
EIO64_11095: tRNA-Leu [K14228]
EIO64_13830: tRNA-Leu [K14228]
EIO64_00910: tRNA-Lys [K14229]
EIO64_03705: tRNA-Lys [K14229]
EIO64_09025: tRNA-Lys [K14229]
EIO64_15335: tRNA-Lys [K14229]
EIO64_07445: tRNA-Met [K14230]
EIO64_09005: tRNA-Ile [K14230]
EIO64_11100: tRNA-Met [K14230]
EIO64_12975: tRNA-Phe [K14231]
EIO64_00165: tRNA-Pro [K14232]
EIO64_01455: tRNA-Pro [K14232]
EIO64_01520: tRNA-Pro [K14232]
EIO64_04755: tRNA-Pro [K14232]
EIO64_05580: tRNA-Pro [K14232]
EIO64_00155: tRNA-Ser [K14233]
EIO64_00160: tRNA-Ser [K14233]
EIO64_03675: tRNA-Ser [K14233]
EIO64_10950: tRNA-Ser [K14233]
EIO64_06675: tRNA-Thr [K14234]
EIO64_08740: tRNA-Thr [K14234]
EIO64_14415: tRNA-Thr [K14234]
EIO64_09000: tRNA-Trp [K14235]
EIO64_06680: tRNA-Tyr [K14236]
EIO64_06695: tRNA-Val [K14237]
EIO64_07455: tRNA-Val [K14237]
EIO64_12965: tRNA-Val [K14237]

Name of this pathway: Aminoacyl-tRNA biosynthesis - Dysosmobacter welbionis
KEGG pathway obj00970
Class: Genetic Information Processing > Translation
